Peroxisome - Mameliella alba
KEGG pathway malu04146
Organism: Mameliella alba (Prokaryotes > Bacteria > Alphaproteobacteria > Mameliella)
Derived from the reference map by orthology, which does not show that the pathway is active here.
Class: Cellular Processes > Transport and catabolism

Peroxisomes are essential organelles that play a key role in redox signalling and lipid homeostasis. They contribute to many crucial metabolic processes such as fatty acid oxidation, biosynthesis of ether lipids and free radical detoxification. The biogenesis of peroxisomes starts with the early peroxins PEX3, PEX16 and PEX19 and proceeds via several steps. The import of membrane proteins into peroxisomes needs PEX19 for recognition, targeting and insertion via docking at PEX3. Matrix proteins in the cytosol are recognized by peroxisomal targeting signals (PTS) and transported to the docking complex at the peroxisomal membrane. Peroxisomes' deficiencies lead to severe and often fatal inherited peroxisomal disorders (PD). PDs are usually classified in two groups. The first group is disorders of peroxisome biogenesis which include Zellweger syndrome, and the second group is single peroxisomal enzyme deficiencies.

Genes:
* icd_1 (KU6B_00110): isocitrate dehydrogenase [K00031; EC 1.1.1.42]
* icd_2 (KU6B_27750): isocitrate dehydrogenase [NADP] [K00031; EC 1.1.1.42]
* KU6B_17250: hypothetical protein [K00477; EC 1.14.11.18]
* KU6B_14450: serine--glyoxylate aminotransferase [K00830; EC 2.6.1.44, 2.6.1.45, 2.6.1.51]
* KU6B_15230: septum site-determining protein [K00830; EC 2.6.1.44, 2.6.1.45, 2.6.1.51]
* KU6B_33610: serine--glyoxylate aminotransferase [K00830; EC 2.6.1.44, 2.6.1.45, 2.6.1.51]
* KU6B_06440: MCD, Malonyl-CoA decarboxylase MCD [K01578; EC 4.1.1.9]
* KU6B_57700: MCD, Malonyl-CoA decarboxylase MCD [K01578; EC 4.1.1.9]
* hmgL (KU6B_23470): hydroxymethylglutaryl-CoA lyase [K01640; EC 4.1.3.4]
* KU6B_09290: alpha-methylacyl-CoA racemase [K01796; EC 5.1.99.4]
* KU6B_43310: long-chain-fatty-acid--CoA ligase [K01897; EC 6.2.1.3]
* KU6B_49100: hypothetical protein [K01897; EC 6.2.1.3]
* KU6B_44310: NADH pyrophosphatase [K03426; EC 3.6.1.22]
* KU6B_32730: superoxide dismutase [K04564; EC 1.15.1.1]
